EMBL GEMs Corynebacterium bovis DSM 20582 CIP 54 80: Murein Recycling
Organism: Corynebacterium bovis DSM 20582 CIP 54 80
4 reactions and 2 genes.
The model file names no subsystems; reactions are grouped by the subsystem or pathway that their identifiers have in BiGG, VMH, KEGG or MetaCyc, so a group may be only a fragment of its pathway.

- D-Alanyl-D-alanine + H2O → 2 D-Alanine in the cytosol. D-alanine-D-alanine dipeptidase (EC 3.4.13.22), encoded by WP_010271565.1.
- H2O + Two disacharide linked murein units, pentapeptide crosslinked tetrapeptide (A2pm->D-ala) (middle of chain) → Two linked disacharide pentapeptide and tetrapeptide murein units (uncrosslinked, middle of chain) in the periplasm. Murein D,D-endopeptidase (murein5px4p) (periplasm), encoded by WP_083826113.1.
- Two linked disacharide tetrapeptide murein units (uncrosslinked, middle of chain) → 2 N-Acetyl-D-glucosamine(anhydrous)N-Acetylmuramyl-tetrapeptide in the periplasm. Murein lytic transglycosylase (murein4p4p) (periplasm), no gene assigned.
- N-Acetyl-D-glucosamine(anhydrous)N-Acetylmuramyl-tetrapeptide + H2O → L-alanine-D-glutamate-meso-2,6-diaminoheptanedioate-D-alanine + N-Acetyl-D-glucosamine(anhydrous)N-Acetylmuramic acid in the periplasm. N-Acetyl-D-glucosamine(anhydrous)N-Acetylmuramyl-tetrapeptide amidase (periplasm), no gene assigned.